Aminoacyl-tRNA biosynthesis - Lacinutrix venerupis
KEGG pathway lvn00970
Organism: Lacinutrix venerupis (Prokaryotes > Bacteria > Bacteroidota > Lacinutrix)
Genes are placed on KEGG's reference pathway by orthology. The organism may not use every step.
Class: Genetic Information Processing > Translation

Reactions
  L-Tyrosine => L-Tyrosyl-tRNA(Tyr). ATP + L-Tyrosine + tRNA(Tyr) <=> AMP + Diphosphate + L-Tyrosyl-tRNA(Tyr) (R02918, EC 6.1.1.1). Catalysed by tyrosyl-tRNA synthetase: BWR22_02700.
  L-Alanine => L-Alanyl-tRNA. ATP + L-Alanine + tRNA(Ala) <=> AMP + Diphosphate + L-Alanyl-tRNA (R03038, EC 6.1.1.7). Catalysed by alanyl-tRNA synthetase: BWR22_03500.
  L-Arginine => L-Arginyl-tRNA(Arg). ATP + L-Arginine + tRNA(Arg) <=> AMP + Diphosphate + L-Arginyl-tRNA(Arg) (R03646, EC 6.1.1.19). Catalysed by arginyl-tRNA synthetase: BWR22_10660.
  L-Asparagine => L-Asparaginyl-tRNA(Asn). ATP + L-Asparagine + tRNA(Asn) <=> AMP + Diphosphate + L-Asparaginyl-tRNA(Asn) (R03648, EC 6.1.1.22). Catalysed by asparaginyl-tRNA synthetase: BWR22_14190.
  L-Cysteine => L-Cysteinyl-tRNA(Cys). ATP + L-Cysteine + tRNA(Cys) <=> AMP + Diphosphate + L-Cysteinyl-tRNA(Cys) (R03650, EC 6.1.1.16). Catalysed by cysteinyl-tRNA synthetase: BWR22_04425.
  L-Glutamine => Glutaminyl-tRNA. ATP + L-Glutamine + tRNA(Gln) <=> AMP + Diphosphate + Glutaminyl-tRNA (R03652, EC 6.1.1.18). Catalysed by glutaminyl-tRNA synthetase: BWR22_00970.
  Glycine => Glycyl-tRNA(Gly). ATP + Glycine + tRNA(Gly) <=> AMP + Diphosphate + Glycyl-tRNA(Gly) (R03654, EC 6.1.1.14). Catalysed by glycyl-tRNA synthetase: BWR22_00045.
  L-Histidine => L-Histidyl-tRNA(His). ATP + L-Histidine + tRNA(His) <=> AMP + Diphosphate + L-Histidyl-tRNA(His) (R03655, EC 6.1.1.21). Catalysed by histidyl-tRNA synthetase: BWR22_06350.
  L-Isoleucine => L-Isoleucyl-tRNA(Ile). ATP + L-Isoleucine + tRNA(Ile) <=> AMP + Diphosphate + L-Isoleucyl-tRNA(Ile) (R03656, EC 6.1.1.5). Catalysed by isoleucyl-tRNA synthetase: BWR22_01790.
  L-Leucine => L-Leucyl-tRNA. ATP + L-Leucine + tRNA(Leu) <=> AMP + Diphosphate + L-Leucyl-tRNA (R03657, EC 6.1.1.4). Catalysed by leucyl-tRNA synthetase: BWR22_14230.
  L-Lysine => L-Lysyl-tRNA. ATP + L-Lysine + tRNA(Lys) <=> AMP + Diphosphate + L-Lysyl-tRNA (R03658, EC 6.1.1.6). Catalysed by lysyl-tRNA synthetase, class II: BWR22_04215.
  L-Methionine => L-Methionyl-tRNA. ATP + L-Methionine + tRNA(Met) <=> AMP + Diphosphate + L-Methionyl-tRNA (R03659, EC 6.1.1.10). Catalysed by methionyl-tRNA synthetase: BWR22_01690.
  L-Methionyl-tRNA + 10-Formyltetrahydrofolate <=> Tetrahydrofolate + N-Formylmethionyl-tRNA (R03940, EC 2.1.2.9). Catalysed by methionyl-tRNA formyltransferase: BWR22_09475.
  L-Phenylalanine => L-Phenylalanyl-tRNA(Phe). ATP + L-Phenylalanine + tRNA(Phe) <=> AMP + Diphosphate + L-Phenylalanyl-tRNA(Phe) (R03660, EC 6.1.1.20). Catalysed by phenylalanyl-tRNA synthetase alpha chain: BWR22_01620; phenylalanyl-tRNA synthetase beta chain: BWR22_06890.
  L-Proline => L-Prolyl-tRNA(Pro). ATP + L-Proline + tRNA(Pro) <=> AMP + Diphosphate + L-Prolyl-tRNA(Pro) (R03661, EC 6.1.1.15). Catalysed by prolyl-tRNA synthetase: BWR22_04685.
  L-Serine => L-Seryl-tRNA(Ser). ATP + L-Serine + tRNA(Ser) <=> AMP + Diphosphate + L-Seryl-tRNA(Ser) (R03662, EC 6.1.1.11). Catalysed by seryl-tRNA synthetase: BWR22_02385.
  L-Threonine => L-Threonyl-tRNA(Thr). ATP + L-Threonine + tRNA(Thr) <=> AMP + Diphosphate + L-Threonyl-tRNA(Thr) (R03663, EC 6.1.1.3). Catalysed by threonyl-tRNA synthetase: BWR22_09690.
  L-Tryptophan => L-Tryptophanyl-tRNA(Trp). ATP + L-Tryptophan + tRNA(Trp) <=> AMP + Diphosphate + L-Tryptophanyl-tRNA(Trp) (R03664, EC 6.1.1.2). Catalysed by tryptophanyl-tRNA synthetase: BWR22_01425.
  L-Valine => L-Valyl-tRNA(Val). ATP + L-Valine + tRNA(Val) <=> AMP + Diphosphate + L-Valyl-tRNA(Val) (R03665, EC 6.1.1.9). Catalysed by valyl-tRNA synthetase: BWR22_03745.
  L-Aspartate => L-Aspartyl-tRNA(Asp). tRNA(Asp) + L-Aspartate + ATP <=> L-Aspartyl-tRNA(Asp) + Diphosphate + AMP (R05577, EC 6.1.1.12). Catalysed by aspartyl-tRNA synthetase: BWR22_02555.
  L-Glutamate => L-Glutamyl-tRNA(Glu). tRNA(Glu) + L-Glutamate + ATP <=> L-Glutamyl-tRNA(Glu) + Diphosphate + AMP (R05578, EC 6.1.1.17). Catalysed by glutamyl-tRNA synthetase: BWR22_00935.
  L-Serine => L-Seryl-tRNA(Sec). ATP + L-Serine + tRNA(Sec) <=> AMP + Diphosphate + L-Seryl-tRNA(Sec) (R08218, EC 6.1.1.11). Catalysed by seryl-tRNA synthetase: BWR22_02385.

Other genes on the map
  BWR22_04325: tRNA-Ala [K14218]
  BWR22_09670: tRNA-Ala [K14218]
  BWR22_04460: tRNA-Arg [K14219]
  BWR22_07755: tRNA-Arg [K14219]
  BWR22_13340: tRNA-Arg [K14219]
  BWR22_00560: tRNA-Asn [K14220]
  BWR22_02840: tRNA-Asp [K14221]
  BWR22_00985: tRNA-Cys [K14222]
  BWR22_02990: tRNA-Gln [K14223]
  BWR22_04680: tRNA-Glu [K14224]
  BWR22_11460: tRNA-Gly [K14225]
  BWR22_13130: tRNA-Gly [K14225]
  BWR22_12700: tRNA-Gly [K14225]
  BWR22_09365: tRNA-His [K14226]
  BWR22_04320: tRNA-Ile [K14227]
  BWR22_09675: tRNA-Ile [K14227]
  BWR22_13125: tRNA-Leu [K14228]
  BWR22_14020: tRNA-Leu [K14228]
  BWR22_09820: tRNA-Leu [K14228]
  BWR22_02425: tRNA-Leu [K14228]
  BWR22_09815: tRNA-Lys [K14229]
  BWR22_09565: tRNA-Met [K14230]
  BWR22_12320: tRNA-Met [K14230]
  BWR22_01115: tRNA-Met [K14230]
  BWR22_13535: tRNA-Phe [K14231]
  BWR22_07750: tRNA-Pro [K14232]
  BWR22_10750: tRNA-Pro [K14232]
  BWR22_09250: tRNA-Ser [K14233]
  BWR22_07745: tRNA-Ser [K14233]
  BWR22_11355: tRNA-Thr [K14234]
  BWR22_11455: tRNA-Thr [K14234]
  BWR22_11470: tRNA-Thr [K14234]
  BWR22_11445: tRNA-Trp [K14235]
  BWR22_11465: tRNA-Tyr [K14236]
  BWR22_12615: tRNA-Tyr [K14236]
  BWR22_04390: tRNA-Val [K14237]
